Organism: Populus trichocarpa
Source: PlantRegMap (part 3 of 5)
Method: promoter scan with the factor's binding motif, no further support

Genes with the motif in their promoter, continued:
Potri.006G137900, Potri.006G138000, Potri.006G138200, Potri.006G138300, Potri.006G138400, Potri.006G138900, Potri.006G139800, Potri.006G141000, Potri.006G141100, Potri.006G141700, Potri.006G142100, Potri.006G143300, Potri.006G143500, Potri.006G144200, Potri.006G144500, Potri.006G145000, Potri.006G145400, Potri.006G146100, Potri.006G146500, Potri.006G147200, Potri.006G147300, Potri.006G148200, Potri.006G148900, Potri.006G149100, Potri.006G149400,
Potri.006G149600, Potri.006G149800, Potri.006G150400, Potri.006G150600, Potri.006G152100, Potri.006G154000, Potri.006G154200, Potri.006G154600, Potri.006G156300, Potri.006G157800, Potri.006G160900, Potri.006G161000, Potri.006G161100, Potri.006G161700, Potri.006G161900, Potri.006G163000, Potri.006G163300, Potri.006G163600, Potri.006G164800, Potri.006G164900, Potri.006G165300, Potri.006G165500, Potri.006G165900, Potri.006G166200, Potri.006G166500,
Potri.006G166900, Potri.006G167200, Potri.006G167600, Potri.006G167700, Potri.006G167800, Potri.006G168000, Potri.006G168500, Potri.006G169000, Potri.006G169300, Potri.006G169600, Potri.006G170400, Potri.006G170700, Potri.006G171400, Potri.006G171600, Potri.006G172400, Potri.006G173600, Potri.006G174000, Potri.006G175500, Potri.006G175700, Potri.006G175800, Potri.006G175900, Potri.006G176200, Potri.006G178900, Potri.006G180500, Potri.006G181000,
Potri.006G181600, Potri.006G181700, Potri.006G181800, Potri.006G182400, Potri.006G182600, Potri.006G183000, Potri.006G183700, Potri.006G184000, Potri.006G184100, Potri.006G184800, Potri.006G185000, Potri.006G185100, Potri.006G185600, Potri.006G186400, Potri.006G186600, Potri.006G188000, Potri.006G188500, Potri.006G188700, Potri.006G188800, Potri.006G190000, Potri.006G190100, Potri.006G190300, Potri.006G191200, Potri.006G191500, Potri.006G191700,
Potri.006G191900, Potri.006G192100, Potri.006G193300, Potri.006G193500, Potri.006G196500, Potri.006G197200, Potri.006G197300, Potri.006G197400, Potri.006G197500, Potri.006G197600, Potri.006G198300, Potri.006G198500, Potri.006G198700, Potri.006G198800, Potri.006G199100, Potri.006G200000, Potri.006G200300, Potri.006G201100, Potri.006G201300, Potri.006G201400, Potri.006G201600, Potri.006G201800, Potri.006G201900, Potri.006G202000, Potri.006G203100,
Potri.006G203300, Potri.006G203400, Potri.006G204800, Potri.006G205000, Potri.006G205300, Potri.006G205500, Potri.006G206700, Potri.006G207500, Potri.006G207600, Potri.006G209500, Potri.006G209600, Potri.006G211200, Potri.006G211600, Potri.006G212500, Potri.006G212600, Potri.006G213200, Potri.006G213400, Potri.006G214000, Potri.006G214300, Potri.006G215000, Potri.006G215100, Potri.006G217500, Potri.006G217600, Potri.006G218200, Potri.006G218300,
Potri.006G218400, Potri.006G218700, Potri.006G219800, Potri.006G220100, Potri.006G220400, Potri.006G220900, Potri.006G221100, Potri.006G221200, Potri.006G221400, Potri.006G222100, Potri.006G222700, Potri.006G225300, Potri.006G226200, Potri.006G226900, Potri.006G227400, Potri.006G228300, Potri.006G228500, Potri.006G228900, Potri.006G229100, Potri.006G229500, Potri.006G229900, Potri.006G230600, Potri.006G231800, Potri.006G232300, Potri.006G233000,
Potri.006G233300, Potri.006G233400, Potri.006G233900, Potri.006G234200, Potri.006G234500, Potri.006G234900, Potri.006G235000, Potri.006G235100, Potri.006G235400, Potri.006G235500, Potri.006G237700, Potri.006G238000, Potri.006G238600, Potri.006G239400, Potri.006G239800, Potri.006G239900, Potri.006G240000, Potri.006G240100, Potri.006G240400, Potri.006G240800, Potri.006G241100, Potri.006G241300, Potri.006G243200, Potri.006G244700, Potri.006G245300,
Potri.006G245900, Potri.006G247200, Potri.006G247700, Potri.006G248400, Potri.006G248600, Potri.006G249900, Potri.006G250500, Potri.006G250700, Potri.006G252200, Potri.006G252300, Potri.006G252700, Potri.006G253100, Potri.006G254300, Potri.006G254400, Potri.006G256100, Potri.006G257900, Potri.006G258200, Potri.006G258500, Potri.006G258600, Potri.006G259400, Potri.006G259500, Potri.006G259600, Potri.006G259800, Potri.006G259900, Potri.006G260000,
Potri.006G260500, Potri.006G260600, Potri.006G262000, Potri.006G262400, Potri.006G263200, Potri.006G263300, Potri.006G266700, Potri.006G266800, Potri.006G266900, Potri.006G267300, Potri.006G267500, Potri.006G267900, Potri.006G269200, Potri.006G269800, Potri.006G270100, Potri.006G270300, Potri.006G270800, Potri.006G271500, Potri.006G272100, Potri.006G272700, Potri.006G272900, Potri.006G273300, Potri.006G273400, Potri.006G273500, Potri.006G273800,
Potri.006G274000, Potri.006G274600, Potri.006G274800, Potri.006G275000, Potri.006G275600, Potri.006G275700, Potri.006G275800, Potri.006G276400, Potri.006G276800, Potri.006G277400, Potri.006G277500, Potri.006G278500, Potri.006G279000, Potri.006G279400, Potri.006G279500, Potri.006G279900, Potri.006G280000, Potri.006G280100, Potri.006G280900, Potri.006G281000, Potri.006G281300, Potri.006G281400, Potri.007G000200, Potri.007G000500, Potri.007G001400,
Potri.007G001500, Potri.007G002100, Potri.007G002600, Potri.007G003200, Potri.007G004100, Potri.007G004400, Potri.007G004500, Potri.007G004600, Potri.007G005000, Potri.007G005400, Potri.007G005500, Potri.007G006200, Potri.007G007000, Potri.007G007500, Potri.007G007600, Potri.007G008200, Potri.007G009100, Potri.007G009200, Potri.007G010700, Potri.007G011100, Potri.007G011300, Potri.007G011900, Potri.007G012100, Potri.007G012200, Potri.007G012300,
Potri.007G012600, Potri.007G013600, Potri.007G013700, Potri.007G013900, Potri.007G014300, Potri.007G014700, Potri.007G015400, Potri.007G016200, Potri.007G016300, Potri.007G017500, Potri.007G019300, Potri.007G019400, Potri.007G019500, Potri.007G020300, Potri.007G022100, Potri.007G022800, Potri.007G023100, Potri.007G024300, Potri.007G024400, Potri.007G024500, Potri.007G024600, Potri.007G024700, Potri.007G025300, Potri.007G025600, Potri.007G026200,
Potri.007G026600, Potri.007G028600, Potri.007G029500, Potri.007G029800, Potri.007G029900, Potri.007G030100, Potri.007G030700, Potri.007G031400, Potri.007G032500, Potri.007G032600, Potri.007G033800, Potri.007G034200, Potri.007G035300, Potri.007G035700, Potri.007G035800, Potri.007G035900, Potri.007G036200, Potri.007G037900, Potri.007G038700, Potri.007G038900, Potri.007G039500, Potri.007G039800, Potri.007G040200, Potri.007G040700, Potri.007G041500,
Potri.007G041700, Potri.007G041800, Potri.007G042000, Potri.007G042900, Potri.007G043200, Potri.007G043600, Potri.007G043800, Potri.007G044200, Potri.007G044700, Potri.007G044900, Potri.007G045100, Potri.007G045300, Potri.007G046400, Potri.007G046500, Potri.007G048000, Potri.007G048600, Potri.007G048900, Potri.007G049200, Potri.007G050300, Potri.007G050600, Potri.007G051900, Potri.007G052000, Potri.007G053500, Potri.007G053700, Potri.007G054200,
Potri.007G054300, Potri.007G054400, Potri.007G056300, Potri.007G058200, Potri.007G058400, Potri.007G058500, Potri.007G059000, Potri.007G060300, Potri.007G060900, Potri.007G061000, Potri.007G061300, Potri.007G061500, Potri.007G062100, Potri.007G063000, Potri.007G063100, Potri.007G064000, Potri.007G064400, Potri.007G064500, Potri.007G064600, Potri.007G065200, Potri.007G065700, Potri.007G065900, Potri.007G066100, Potri.007G066700, Potri.007G067700,
Potri.007G067800, Potri.007G069100, Potri.007G070400, Potri.007G070500, Potri.007G071300, Potri.007G071600, Potri.007G072200, Potri.007G072300, Potri.007G074800, Potri.007G076300, Potri.007G076900, Potri.007G077500, Potri.007G077700, Potri.007G077900, Potri.007G078200, Potri.007G078400, Potri.007G078600, Potri.007G079700, Potri.007G079900, Potri.007G080600, Potri.007G080900, Potri.007G081200, Potri.007G082400, Potri.007G082500, Potri.007G084100,
Potri.007G086300, Potri.007G087200, Potri.007G087500, Potri.007G087800, Potri.007G089400, Potri.007G089700, Potri.007G089900, Potri.007G090200, Potri.007G090700, Potri.007G090900, Potri.007G092000, Potri.007G092100, Potri.007G092200, Potri.007G092600, Potri.007G093200, Potri.007G093400, Potri.007G093900, Potri.007G094000, Potri.007G094300, Potri.007G095400, Potri.007G095700, Potri.007G097000, Potri.007G098400, Potri.007G098700, Potri.007G098900,
Potri.007G099000, Potri.007G099900, Potri.007G100100, Potri.007G101500, Potri.007G101600, Potri.007G101700, Potri.007G101900, Potri.007G102100, Potri.007G102600, Potri.007G102900, Potri.007G103600, Potri.007G104100, Potri.007G105400, Potri.007G105600, Potri.007G105700, Potri.007G105800, Potri.007G106000, Potri.007G106100, Potri.007G106300, Potri.007G106400, Potri.007G107000, Potri.007G108800, Potri.007G111300, Potri.007G111500, Potri.007G113200,
Potri.007G113600, Potri.007G114100, Potri.007G114700, Potri.007G115600, Potri.007G116300, Potri.007G116700, Potri.007G117400, Potri.007G117600, Potri.007G118800, Potri.007G119400, Potri.007G119800, Potri.007G120300, Potri.007G120400, Potri.007G120800, Potri.007G120900, Potri.007G121300, Potri.007G122000, Potri.007G122900, Potri.007G123200, Potri.007G123400, Potri.007G123900, Potri.007G124000, Potri.007G124100, Potri.007G124300, Potri.007G124900,
Potri.007G125300, Potri.007G125600, Potri.007G125700, Potri.007G126100, Potri.007G126200, Potri.007G126900, Potri.007G127000, Potri.007G127100, Potri.007G127400, Potri.007G127600, Potri.007G128200, Potri.007G129400, Potri.007G129700, Potri.007G130800, Potri.007G131500, Potri.007G132700, Potri.007G133100, Potri.007G133200, Potri.007G133400, Potri.007G135000, Potri.007G135500, Potri.007G136100, Potri.007G136500, Potri.007G136900, Potri.007G138300,
Potri.007G138500, Potri.007G138700, Potri.007G138800, Potri.007G139000, Potri.007G139300, Potri.007G139400, Potri.007G140400, Potri.007G142000, Potri.007G142100, Potri.007G142900, Potri.007G143300, Potri.007G143600, Potri.007G144800, Potri.007G145000, Potri.007G145400, Potri.007G145800, Potri.007G146000, Potri.007G146300, Potri.007G146500, Potri.007G147300, Potri.008G000900, Potri.008G001500, Potri.008G001800, Potri.008G001900, Potri.008G002100,
Potri.008G002300, Potri.008G002700, Potri.008G002900, Potri.008G003000, Potri.008G003300, Potri.008G003500, Potri.008G003800, Potri.008G004600, Potri.008G004800, Potri.008G004900, Potri.008G005600, Potri.008G005800, Potri.008G006100, Potri.008G006800, Potri.008G006900, Potri.008G007000, Potri.008G007200, Potri.008G007300, Potri.008G007600, Potri.008G008800, Potri.008G009100, Potri.008G010700, Potri.008G011100, Potri.008G013000, Potri.008G013500,
Potri.008G014600, Potri.008G014800, Potri.008G015100, Potri.008G015500, Potri.008G015700, Potri.008G015800, Potri.008G016100, Potri.008G016900, Potri.008G017100, Potri.008G017300, Potri.008G017400, Potri.008G017700, Potri.008G018100, Potri.008G018400, Potri.008G018500, Potri.008G018800, Potri.008G019000, Potri.008G019100, Potri.008G019700, Potri.008G020600, Potri.008G020700, Potri.008G021800, Potri.008G022800, Potri.008G024000, Potri.008G025300,
Potri.008G026800, Potri.008G028300, Potri.008G028900, Potri.008G029900, Potri.008G030600, Potri.008G031800, Potri.008G032600, Potri.008G032900, Potri.008G033400, Potri.008G034600, Potri.008G035200, Potri.008G035400, Potri.008G035600, Potri.008G037600, Potri.008G038100, Potri.008G039900, Potri.008G040500, Potri.008G041000, Potri.008G042300, Potri.008G042400, Potri.008G042700, Potri.008G042900, Potri.008G043000, Potri.008G044800, Potri.008G045100,
Potri.008G045300, Potri.008G045900, Potri.008G046000, Potri.008G046400, Potri.008G047600, Potri.008G047700, Potri.008G049700, Potri.008G049900, Potri.008G050300, Potri.008G050400, Potri.008G051200, Potri.008G051800, Potri.008G052500, Potri.008G052800, Potri.008G052900, Potri.008G053500, Potri.008G053800, Potri.008G054400, Potri.008G055500, Potri.008G056100, Potri.008G056400, Potri.008G056600, Potri.008G058900, Potri.008G059100, Potri.008G059200,
Potri.008G060300, Potri.008G060700, Potri.008G061500, Potri.008G061600, Potri.008G062000, Potri.008G062200, Potri.008G064100, Potri.008G064500, Potri.008G065000, Potri.008G065800, Potri.008G066000, Potri.008G066800, Potri.008G067500, Potri.008G068200, Potri.008G068700, Potri.008G069200, Potri.008G069300, Potri.008G069600, Potri.008G070900, Potri.008G071000, Potri.008G071700, Potri.008G071800, Potri.008G071900, Potri.008G072800, Potri.008G073300,
Potri.008G074200, Potri.008G074300, Potri.008G074500, Potri.008G074800, Potri.008G075700, Potri.008G076100, Potri.008G076400, Potri.008G077000, Potri.008G077100, Potri.008G077200, Potri.008G077300, Potri.008G077600, Potri.008G078600, Potri.008G079300, Potri.008G079500, Potri.008G080000, Potri.008G080800, Potri.008G080900, Potri.008G081100, Potri.008G081500, Potri.008G081600, Potri.008G082800, Potri.008G084200, Potri.008G085000, Potri.008G085700,
Potri.008G085800, Potri.008G086000, Potri.008G086600, Potri.008G087100, Potri.008G087200, Potri.008G087800, Potri.008G088200, Potri.008G088300, Potri.008G088500, Potri.008G088600, Potri.008G089000, Potri.008G089400, Potri.008G090000, Potri.008G090200, Potri.008G091300, Potri.008G093200, Potri.008G093400, Potri.008G093500, Potri.008G094000, Potri.008G094300, Potri.008G094500, Potri.008G094600, Potri.008G094900, Potri.008G095000, Potri.008G095200,
Potri.008G095600, Potri.008G096300, Potri.008G096500, Potri.008G097500, Potri.008G097900, Potri.008G098400, Potri.008G099500, Potri.008G100000, Potri.008G100400, Potri.008G101600, Potri.008G101900, Potri.008G102000, Potri.008G102300, Potri.008G103400, Potri.008G104400, Potri.008G105200, Potri.008G105300, Potri.008G105800, Potri.008G108500, Potri.008G108900, Potri.008G109600, Potri.008G109700, Potri.008G109900, Potri.008G110800, Potri.008G110900,
Potri.008G111000, Potri.008G111200, Potri.008G111400, Potri.008G111700, Potri.008G111800, Potri.008G112000, Potri.008G112800, Potri.008G114300, Potri.008G115000, Potri.008G115100, Potri.008G115800, Potri.008G115900, Potri.008G116700, Potri.008G116800, Potri.008G117900, Potri.008G118100, Potri.008G118300, Potri.008G119000, Potri.008G119400, Potri.008G119500, Potri.008G121500, Potri.008G123300, Potri.008G123700, Potri.008G124700, Potri.008G124900,
Potri.008G126200, Potri.008G127700, Potri.008G127900, Potri.008G128600, Potri.008G128800, Potri.008G130400, Potri.008G130600, Potri.008G133500, Potri.008G133700, Potri.008G134000, Potri.008G134400, Potri.008G134500, Potri.008G135400, Potri.008G135700, Potri.008G135900, Potri.008G136000, Potri.008G136400, Potri.008G137700, Potri.008G137800, Potri.008G138100, Potri.008G138200, Potri.008G138700, Potri.008G138900, Potri.008G139600, Potri.008G139800,
Potri.008G140000, Potri.008G140800, Potri.008G140900, Potri.008G141600, Potri.008G141700, Potri.008G142000, Potri.008G142100, Potri.008G142800, Potri.008G143000, Potri.008G143400, Potri.008G143600, Potri.008G144800, Potri.008G144900, Potri.008G145300, Potri.008G146100, Potri.008G146700, Potri.008G146900, Potri.008G147200, Potri.008G147800, Potri.008G148400, Potri.008G148500, Potri.008G149600, Potri.008G150000, Potri.008G150100, Potri.008G150600,
Potri.008G150800, Potri.008G151400, Potri.008G151700, Potri.008G152100, Potri.008G152700, Potri.008G154400, Potri.008G155300, Potri.008G157100, Potri.008G157800, Potri.008G158400, Potri.008G159300, Potri.008G160400, Potri.008G161200, Potri.008G162000, Potri.008G162300, Potri.008G162600, Potri.008G163000, Potri.008G163300, Potri.008G163400, Potri.008G163700, Potri.008G164100, Potri.008G164400, Potri.008G165400, Potri.008G165600, Potri.008G166000,
Potri.008G167400, Potri.008G167700, Potri.008G167800, Potri.008G168000, Potri.008G168400, Potri.008G169100, Potri.008G170400, Potri.008G170600, Potri.008G171500, Potri.008G173000, Potri.008G174100, Potri.008G174500, Potri.008G174600, Potri.008G174900, Potri.008G175200, Potri.008G175400, Potri.008G175600, Potri.008G176700, Potri.008G178200, Potri.008G178300, Potri.008G178600, Potri.008G179300, Potri.008G181200, Potri.008G181300, Potri.008G182000,
Potri.008G182700, Potri.008G183900, Potri.008G184000, Potri.008G184800, Potri.008G185600, Potri.008G186200, Potri.008G186400, Potri.008G187300, Potri.008G187600, Potri.008G187700, Potri.008G188000, Potri.008G189600, Potri.008G190300, Potri.008G191400, Potri.008G191700, Potri.008G191900, Potri.008G192400, Potri.008G192500, Potri.008G193300, Potri.008G194200, Potri.008G194300, Potri.008G197800, Potri.008G198600, Potri.008G198700, Potri.008G199200,
Potri.008G200400, Potri.008G202600, Potri.008G203000, Potri.008G203100, Potri.008G203200, Potri.008G203800, Potri.008G203900, Potri.008G204900, Potri.008G205100, Potri.008G205800, Potri.008G206200, Potri.008G206700, Potri.008G206800, Potri.008G206900, Potri.008G208200, Potri.008G209200, Potri.008G209300, Potri.008G209600, Potri.008G210000, Potri.008G210100, Potri.008G211100, Potri.008G211800, Potri.008G212200, Potri.008G213300, Potri.008G213600,
Potri.008G213700, Potri.008G214300, Potri.008G214700, Potri.008G214900, Potri.008G215600, Potri.008G218700, Potri.008G219400, Potri.008G219500, Potri.008G220500, Potri.008G220800, Potri.008G221400, Potri.008G222500, Potri.008G222600, Potri.008G224300, Potri.008G225700, Potri.008G226200, Potri.008G226300, Potri.009G000400, Potri.009G000500, Potri.009G000800, Potri.009G001000, Potri.009G001500, Potri.009G003700, Potri.009G003800, Potri.009G003900,
Potri.009G004200, Potri.009G004300, Potri.009G005000, Potri.009G005300, Potri.009G005800, Potri.009G006400, Potri.009G006500, Potri.009G007900, Potri.009G008100, Potri.009G008200, Potri.009G008300, Potri.009G008600, Potri.009G008800, Potri.009G009000, Potri.009G009100, Potri.009G009700, Potri.009G009800, Potri.009G010100, Potri.009G010600, Potri.009G011000, Potri.009G011200, Potri.009G011600, Potri.009G011800, Potri.009G012100, Potri.009G012400,
Potri.009G013100, Potri.009G013600, Potri.009G013700, Potri.009G014000, Potri.009G014300, Potri.009G014700, Potri.009G014800, Potri.009G014900, Potri.009G015400, Potri.009G016500, Potri.009G018100, Potri.009G018700, Potri.009G019700, Potri.009G020700, Potri.009G021400, Potri.009G021600, Potri.009G021900, Potri.009G022400, Potri.009G023200, Potri.009G023600, Potri.009G024100, Potri.009G024200, Potri.009G024600, Potri.009G024700, Potri.009G024900,
Potri.009G025100, Potri.009G025400, Potri.009G025500, Potri.009G025700, Potri.009G026200, Potri.009G026600, Potri.009G027000, Potri.009G027500, Potri.009G028500, Potri.009G029200, Potri.009G030400, Potri.009G030500, Potri.009G031600, Potri.009G032800, Potri.009G033900, Potri.009G034300, Potri.009G034400, Potri.009G034500, Potri.009G035200, Potri.009G036200, Potri.009G039800, Potri.009G039900, Potri.009G040000, Potri.009G040200, Potri.009G040300,
Potri.009G040900, Potri.009G041000, Potri.009G041700, Potri.009G042200, Potri.009G043200, Potri.009G045000, Potri.009G045600, Potri.009G046100, Potri.009G047300, Potri.009G047700, Potri.009G048100, Potri.009G048300, Potri.009G048400, Potri.009G048700, Potri.009G049300, Potri.009G049700, Potri.009G049900, Potri.009G050600, Potri.009G050700, Potri.009G050800, Potri.009G051000, Potri.009G051100, Potri.009G051200, Potri.009G051900, Potri.009G053000,
Potri.009G053800, Potri.009G053900, Potri.009G054300, Potri.009G054400, Potri.009G054500, Potri.009G055100, Potri.009G055200, Potri.009G055300, Potri.009G055500, Potri.009G055600, Potri.009G055700, Potri.009G056000, Potri.009G056400, Potri.009G056700, Potri.009G056800, Potri.009G057300, Potri.009G058600, Potri.009G059000, Potri.009G059100, Potri.009G059200, Potri.009G059400, Potri.009G060100, Potri.009G060300, Potri.009G060400, Potri.009G060800,
Potri.009G061000, Potri.009G061400, Potri.009G063000, Potri.009G063100, Potri.009G064600, Potri.009G065100, Potri.009G065300, Potri.009G066200, Potri.009G066500, Potri.009G066700, Potri.009G066800, Potri.009G068100, Potri.009G068600, Potri.009G068800, Potri.009G069400, Potri.009G069900, Potri.009G070300, Potri.009G070600, Potri.009G070800, Potri.009G071100, Potri.009G073100, Potri.009G073200, Potri.009G073300, Potri.009G073500, Potri.009G074000,
Potri.009G074500, Potri.009G075700, Potri.009G075800, Potri.009G075900, Potri.009G076100, Potri.009G076400, Potri.009G077000, Potri.009G077600, Potri.009G077700, Potri.009G078200, Potri.009G079300, Potri.009G079400, Potri.009G079900, Potri.009G080000, Potri.009G080600, Potri.009G081200, Potri.009G081300, Potri.009G081500, Potri.009G083900, Potri.009G084000, Potri.009G084400, Potri.009G084500, Potri.009G084600, Potri.009G085000, Potri.009G086800,
Potri.009G087100, Potri.009G088200, Potri.009G089200, Potri.009G089300, Potri.009G089400, Potri.009G089500, Potri.009G089900, Potri.009G091300, Potri.009G091400, Potri.009G091600, Potri.009G092000, Potri.009G092900, Potri.009G093000, Potri.009G093700, Potri.009G095100, Potri.009G095400, Potri.009G095600, Potri.009G095800, Potri.009G096600, Potri.009G097000, Potri.009G097400, Potri.009G097600, Potri.009G098300, Potri.009G099300, Potri.009G099500,
Potri.009G100100, Potri.009G101100, Potri.009G101400, Potri.009G101900, Potri.009G102600, Potri.009G103200, Potri.009G103600, Potri.009G103700, Potri.009G103800, Potri.009G104200, Potri.009G104500, Potri.009G104600, Potri.009G105400, Potri.009G105700, Potri.009G106000, Potri.009G106100, Potri.009G106300, Potri.009G107100, Potri.009G107400, Potri.009G107600, Potri.009G107800, Potri.009G108700, Potri.009G109400, Potri.009G110700, Potri.009G112200,
Potri.009G112600, Potri.009G112700, Potri.009G113000, Potri.009G113700, Potri.009G115300, Potri.009G115600, Potri.009G116100, Potri.009G116500, Potri.009G119500, Potri.009G120000, Potri.009G120400, Potri.009G120800, Potri.009G121000, Potri.009G122300, Potri.009G122400, Potri.009G123100, Potri.009G124400, Potri.009G125900, Potri.009G126000, Potri.009G129500, Potri.009G130600, Potri.009G131600, Potri.009G131800, Potri.009G132400, Potri.009G133200,
Potri.009G133400, Potri.009G134300, Potri.009G135400, Potri.009G135500, Potri.009G136000, Potri.009G136900, Potri.009G137500, Potri.009G137600, Potri.009G137900, Potri.009G138100, Potri.009G139000, Potri.009G141000, Potri.009G141500, Potri.009G142900, Potri.009G144000, Potri.009G144300, Potri.009G144500, Potri.009G144800, Potri.009G145100, Potri.009G145400, Potri.009G146300, Potri.009G146500, Potri.009G147200, Potri.009G148200, Potri.009G148400,
Potri.009G148700, Potri.009G149600, Potri.009G149800, Potri.009G150200, Potri.009G150300, Potri.009G151000, Potri.009G152800, Potri.009G152900, Potri.009G153300, Potri.009G153800, Potri.009G156100, Potri.009G156500, Potri.009G157100, Potri.009G158500, Potri.009G158900, Potri.009G159300, Potri.009G159900, Potri.009G160100, Potri.009G162400, Potri.009G163100, Potri.009G163300, Potri.009G163500, Potri.009G165300, Potri.009G165400, Potri.009G165800,
Potri.009G166500, Potri.009G167400, Potri.009G167900, Potri.009G168100, Potri.009G168200, Potri.009G168600, Potri.009G169100, Potri.009G169200, Potri.009G169400, Potri.009G169800, Potri.009G170000, Potri.009G170200, Potri.009G170400, Potri.009G170600, Potri.010G000700, Potri.010G001200, Potri.010G001300, Potri.010G001600, Potri.010G002300, Potri.010G002600, Potri.010G003400, Potri.010G003500, Potri.010G003600, Potri.010G003700, Potri.010G004500,
Potri.010G005300, Potri.010G005400, Potri.010G005700, Potri.010G005900, Potri.010G006200, Potri.010G007000, Potri.010G008100, Potri.010G008600, Potri.010G008900, Potri.010G010300, Potri.010G010500, Potri.010G011100, Potri.010G011700, Potri.010G012700, Potri.010G013500, Potri.010G013600, Potri.010G014000, Potri.010G014100, Potri.010G014500, Potri.010G014900, Potri.010G015200, Potri.010G015300, Potri.010G016600, Potri.010G019100, Potri.010G019400,
Potri.010G019500, Potri.010G020100, Potri.010G020600, Potri.010G020800, Potri.010G021700, Potri.010G023000, Potri.010G023100, Potri.010G024100, Potri.010G025200, Potri.010G025400, Potri.010G026000, Potri.010G027400, Potri.010G028100, Potri.010G028200, Potri.010G028800, Potri.010G028900, Potri.010G029000, Potri.010G029100, Potri.010G029400, Potri.010G029500, Potri.010G029600, Potri.010G030500, Potri.010G031000, Potri.010G031800, Potri.010G033100,
Potri.010G033300, Potri.010G034100, Potri.010G034200, Potri.010G034700, Potri.010G034800, Potri.010G037000, Potri.010G037600, Potri.010G038200, Potri.010G038700, Potri.010G038900, Potri.010G039000, Potri.010G039300, Potri.010G039600, Potri.010G039900, Potri.010G040000, Potri.010G040400, Potri.010G040500, Potri.010G040600, Potri.010G040800, Potri.010G040900, Potri.010G042200, Potri.010G043100, Potri.010G043800, Potri.010G044100, Potri.010G044600,
Potri.010G044800, Potri.010G045500, Potri.010G046700, Potri.010G047200, Potri.010G047800, Potri.010G050800, Potri.010G050900, Potri.010G051400, Potri.010G053100, Potri.010G053200, Potri.010G054500, Potri.010G054600, Potri.010G055400, Potri.010G056600, Potri.010G056900, Potri.010G057200, Potri.010G057300, Potri.010G057800, Potri.010G058000, Potri.010G058400, Potri.010G059000, Potri.010G060500, Potri.010G060700, Potri.010G062200, Potri.010G062800,
Potri.010G062900, Potri.010G063000, Potri.010G063500, Potri.010G064100, Potri.010G064400, Potri.010G064800, Potri.010G065100, Potri.010G066000, Potri.010G066200, Potri.010G067000, Potri.010G067200, Potri.010G067900, Potri.010G068100, Potri.010G069000, Potri.010G070100, Potri.010G070400, Potri.010G070700, Potri.010G071500, Potri.010G072900, Potri.010G073400, Potri.010G074500, Potri.010G074900, Potri.010G075500, Potri.010G076400, Potri.010G078300,
Potri.010G078600, Potri.010G079100, Potri.010G079300, Potri.010G079400, Potri.010G080600, Potri.010G080900, Potri.010G081100, Potri.010G081400, Potri.010G082100, Potri.010G082700, Potri.010G083500, Potri.010G084500, Potri.010G085000, Potri.010G085100, Potri.010G085900, Potri.010G086200, Potri.010G087200, Potri.010G087400, Potri.010G087900, Potri.010G088500, Potri.010G088800, Potri.010G089200, Potri.010G089300, Potri.010G090800, Potri.010G091000,
Potri.010G091200, Potri.010G091600, Potri.010G092500, Potri.010G092600, Potri.010G092700, Potri.010G093600, Potri.010G093800, Potri.010G094100, Potri.010G094900, Potri.010G095700, Potri.010G096300, Potri.010G096500, Potri.010G096700, Potri.010G097100, Potri.010G097400, Potri.010G097500, Potri.010G097600, Potri.010G097900, Potri.010G098200, Potri.010G098500, Potri.010G099200, Potri.010G099300, Potri.010G099400, Potri.010G099500, Potri.010G100600,
Potri.010G100800, Potri.010G101200, Potri.010G101700, Potri.010G102000, Potri.010G102300, Potri.010G102600, Potri.010G102700, Potri.010G103000, Potri.010G103200, Potri.010G106800, Potri.010G107400, Potri.010G107900, Potri.010G108100, Potri.010G108200, Potri.010G108300, Potri.010G108400, Potri.010G108500, Potri.010G108700, Potri.010G109600, Potri.010G110300, Potri.010G110500, Potri.010G110700, Potri.010G111100, Potri.010G111700, Potri.010G112000,
Potri.010G112100, Potri.010G113000, Potri.010G113300, Potri.010G114600, Potri.010G114900, Potri.010G115500, Potri.010G116600, Potri.010G117500, Potri.010G118000, Potri.010G118700, Potri.010G118800, Potri.010G118900, Potri.010G119500, Potri.010G119700, Potri.010G120100, Potri.010G120700, Potri.010G121700, Potri.010G121800, Potri.010G122200, Potri.010G122700, Potri.010G123000, Potri.010G123200, Potri.010G123600, Potri.010G123900, Potri.010G124400,
Potri.010G125300, Potri.010G126000, Potri.010G126100, Potri.010G127700, Potri.010G128000, Potri.010G128800, Potri.010G128900, Potri.010G129400, Potri.010G130100, Potri.010G130600, Potri.010G130700, Potri.010G131600, Potri.010G131800, Potri.010G131900, Potri.010G132400, Potri.010G132800, Potri.010G133200, Potri.010G133300, Potri.010G133600, Potri.010G134000, Potri.010G134300, Potri.010G134500, Potri.010G135400, Potri.010G135900, Potri.010G136100,
Potri.010G136200, Potri.010G136700, Potri.010G137400, Potri.010G137800, Potri.010G138200, Potri.010G138500, Potri.010G139000, Potri.010G139400, Potri.010G140000, Potri.010G140800, Potri.010G141100, Potri.010G142500, Potri.010G143800, Potri.010G144100, Potri.010G144200, Potri.010G144300, Potri.010G144700, Potri.010G145000, Potri.010G146000, Potri.010G146200, Potri.010G146700, Potri.010G149600, Potri.010G149700, Potri.010G150000, Potri.010G150300

Regulon: Potri.019G081100 targets
